MapMan bin: RNA biosynthesis > RNA polymerase II-dependent transcription > transcription elongation > SPT4-SPT5 transcription elongation complex > component *(SPT5)
Species: Solanum tuberosum
Database: MapMan bin assignment (Mercator4 v7, UniTato)
Identifier: 14.3.5.3.2
Parent bin: RNA biosynthesis > RNA polymerase II-dependent transcription > transcription elongation > SPT4-SPT5 transcription elongation complex

Genes assigned to this bin (1):
- Soltu.DM.04G025700
